A KEGG organism pathway
Organism: Bradyrhizobium daqingense (Prokaryotes > Bacteria > Alphaproteobacteria > Bradyrhizobium)
Genes are placed on KEGG's reference pathway by orthology. The organism may not use every step.
Only part of this genome's gene assignments is listed here.

[Genes]
LPJ38_13420: aspartate/glutamate racemase family protein [K01779; EC 5.1.1.13]

This pathway is Nonribosomal peptide structures - Bradyrhizobium daqingense.
KEGG pathway bdg01054
Class: Metabolism > Metabolism of terpenoids and polyketides
